MapMan bin: Vesicle trafficking > post-Golgi trafficking > coat protein recruiting > ARF-GTPase activation > class I ARF-GAP protein
Species: Musa acuminata
Database: MapMan bin assignment (PLAZA 5.0)
Identifier: 22.3.2.3.1
Parent bin: Vesicle trafficking > post-Golgi trafficking > coat protein recruiting > ARF-GTPase activation

Genes assigned to this bin (6):
Ma04_g21760, Ma06_g01290, Ma08_g00530, Ma08_g00520, Ma04_g00050, Ma07_g24040
